# Solute transport > carrier-mediated transport > MFS superfamily > anion transporter (NRT1/PTR)

Organism: Glycine max
Source: MapMan bin assignment (MapMan store resource 533)

Genes assigned to this bin (135):
- glyma.01g093500
- glyma.02g011600
- glyma.02g022600
- glyma.02g259400
- glyma.03g062600
- glyma.04g028000
- glyma.07g146600
- glyma.08g239600
- glyma.08g239800
- glyma.08g343700
- glyma.08g362800
- glyma.10g296600
- glyma.11g224000
- glyma.11g224100
- glyma.12g118500
- glyma.12g138700
- glyma.17g096400
- glyma.18g097900
- glyma.19g085200
- glyma.19g167100
- LOC100775227 (protein NRT1/ PTR FAMILY 5.2)
- LOC100775856 (protein NRT1/ PTR FAMILY 8.3)
- LOC100776457 (protein NRT1/ PTR FAMILY 7.3)
- LOC100776472 (protein NRT1/ PTR FAMILY 2.13)
- LOC100776720 (protein NRT1/ PTR FAMILY 5.10)
- LOC100777724 (protein NRT1/ PTR FAMILY 8.1)
- LOC100777732 (protein NRT1/ PTR FAMILY 7.1)
- LOC100778345 (protein NRT1/ PTR FAMILY 5.4)
- LOC100778608 (protein NRT1/ PTR FAMILY 7.3)
- LOC100779289 (protein NRT1/ PTR FAMILY 8.1)
- LOC100779849 (uncharacterized LOC100779849)
- LOC100781215 (protein NRT1/ PTR FAMILY 4.5)
- LOC100781861 (protein NRT1/ PTR FAMILY 4.6)
- LOC100782611 (protein NRT1/ PTR FAMILY 5.10)
- LOC100782867 (protein NRT1/ PTR FAMILY 1.2)
- LOC100782872 (protein NRT1/ PTR FAMILY 8.3)
- LOC100783985 (protein NRT1/ PTR FAMILY 1.2)
- LOC100784337 (protein NRT1/ PTR FAMILY 2.8)
- LOC100785911 (protein NRT1/ PTR FAMILY 7.3)
- LOC100786202 (protein NRT1/ PTR FAMILY 8.1)
- LOC100786581 (protein NRT1/ PTR FAMILY 4.6)
- LOC100786998 (protein NRT1/ PTR FAMILY 3.1)
- LOC100787001 (protein NRT1/ PTR FAMILY 5.2)
- LOC100787428 (protein NRT1/ PTR FAMILY 1.2)
- LOC100787538 (protein NRT1/ PTR FAMILY 3.1)
- LOC100787564 (protein NRT1/ PTR FAMILY 7.3)
- LOC100787705 (protein NRT1/ PTR FAMILY 7.3)
- LOC100789054 (protein NRT1/ PTR FAMILY 1.2)
- LOC100789214 (protein NRT1/ PTR FAMILY 5.1)
- LOC100789664 (protein NRT1/ PTR FAMILY 7.3)
- LOC100790191 (protein NRT1/ PTR FAMILY 5.6)
- LOC100790515 (protein NRT1/ PTR FAMILY 4.3)
- LOC100790795 (protein NRT1/ PTR FAMILY 6.2)
- LOC100791180 (protein NRT1/ PTR FAMILY 1.2)
- LOC100791362 (protein NRT1/ PTR FAMILY 5.4)
- LOC100792350 (protein NRT1/ PTR FAMILY 4.3)
- LOC100792940 (protein NRT1/ PTR FAMILY 1.2)
- LOC100793860 (protein NRT1/ PTR FAMILY 7.3)
- LOC100794260 (protein NRT1/ PTR FAMILY 5.6)
- LOC100794418 (protein NRT1/ PTR FAMILY 5.6)
- LOC100794603 (protein NRT1/ PTR FAMILY 3.1)
- LOC100794642 (protein NRT1/ PTR FAMILY 4.6)
- LOC100794669 (protein NRT1/ PTR FAMILY 6.4)
- LOC100794723 (protein NRT1/ PTR FAMILY 4.6)
- LOC100794943 (protein NRT1/ PTR FAMILY 5.7)
- LOC100795700 (protein NRT1/ PTR FAMILY 6.3)
- LOC100795929 (protein NRT1/ PTR FAMILY 4.6)
- LOC100796577 (protein NRT1/ PTR FAMILY 4.6)
- LOC100796993 (protein NRT1/ PTR FAMILY 4.5)
- LOC100797555 (protein NRT1/ PTR FAMILY 8.1)
- LOC100798047 (protein NRT1/ PTR FAMILY 4.6)
- LOC100798182 (protein NRT1/ PTR FAMILY 2.9)
- LOC100798301 (protein NRT1/ PTR FAMILY 5.6)
- LOC100800628 (protein NRT1/ PTR FAMILY 5.2)
- LOC100800913 (protein NRT1/ PTR FAMILY 6.3)
- LOC100801059 (protein NRT1/ PTR FAMILY 7.1)
- LOC100801102 (protein NRT1/ PTR FAMILY 2.9)
- LOC100801385 (protein NRT1/ PTR FAMILY 5.8)
- LOC100801757 (protein NRT1/ PTR FAMILY 5.6)
- LOC100801999 (protein NRT1/ PTR FAMILY 4.6)
- LOC100802175 (protein NRT1/ PTR FAMILY 4.6)
- LOC100802668 (protein NRT1/ PTR FAMILY 8.3)
- LOC100803433 (protein NRT1/ PTR FAMILY 7.2)
- LOC100803784 (protein NRT1/ PTR FAMILY 5.1)
- LOC100804008 (protein NRT1/ PTR FAMILY 8.3)
- LOC100804235 (protein NRT1/ PTR FAMILY 1.1)
- LOC100804532 (protein NRT1/ PTR FAMILY 8.3)
- LOC100804663 (protein NRT1/ PTR FAMILY 5.6)
- LOC100805054 (protein NRT1/ PTR FAMILY 5.1)
- LOC100805115 (protein NRT1/ PTR FAMILY 1.2)
- LOC100805397 (protein NRT1/ PTR FAMILY 2.13)
- LOC100805429 (protein NRT1/ PTR FAMILY 4.5)
- LOC100806045 (protein NRT1/ PTR FAMILY 5.6)
- LOC100807002 (protein NRT1/ PTR FAMILY 5.2)
- LOC100807382 (protein NRT1/ PTR FAMILY 2.10)
- LOC100807780 (protein NRT1/ PTR FAMILY 4.3)
- LOC100807986 (protein NRT1/ PTR FAMILY 1.2)
- LOC100808276 (protein NRT1/ PTR FAMILY 7.3)
- LOC100808510 (protein NRT1/ PTR FAMILY 1.2)
- LOC100808575 (protein NRT1/ PTR FAMILY 4.6)
- LOC100809610 (protein NRT1/ PTR FAMILY 3.1)
- LOC100809657 (protein NRT1/ PTR FAMILY 2.13)
- LOC100809846 (protein NRT1/ PTR FAMILY 1.2)
- LOC100810311 (protein NRT1/ PTR FAMILY 3.1)
- LOC100811610 (protein NRT1/ PTR FAMILY 5.2)
- LOC100812695 (protein NRT1/ PTR FAMILY 3.1)
- LOC100812743 (protein NRT1/ PTR FAMILY 8.3)
- LOC100812765 (protein NRT1/ PTR FAMILY 2.6)
- LOC100812867 (protein NRT1/ PTR FAMILY 4.5)
- LOC100812906 (protein NRT1/ PTR FAMILY 7.1)
- LOC100813385 (protein NRT1/ PTR FAMILY 5.2)
- LOC100813422 (protein NRT1/ PTR FAMILY 5.8)
- LOC100813789 (protein NRT1/ PTR FAMILY 6.3)
- LOC100814170 (protein NRT1/ PTR FAMILY 2.11)
- LOC100815052 (protein NRT1/ PTR FAMILY 4.5)
- LOC100815154 (protein NRT1/ PTR FAMILY 2.13)
- LOC100815188 (protein NRT1/ PTR FAMILY 5.1)
- LOC100816253 (protein NRT1/ PTR FAMILY 8.2)
- LOC100816561 (protein NRT1/ PTR FAMILY 6.2)
- LOC100816600 (major facilitator superfamily protein)
- LOC100817025 (protein NRT1/ PTR FAMILY 4.5)
- LOC100817702 (protein NRT1/ PTR FAMILY 4.5)
- LOC100819070 (protein NRT1/ PTR FAMILY 6.4)
- LOC100819392 (protein NRT1/ PTR FAMILY 6.3)
- LOC100819779 (protein NRT1/ PTR FAMILY 1.2)
- LOC100820254 (protein NRT1/ PTR FAMILY 8.1)
- LOC102659718 (protein NRT1/ PTR FAMILY 5.6)
- LOC102660397 (protein NRT1/ PTR FAMILY 5.6)
- LOC102670061 (protein NRT1/ PTR FAMILY 5.6)
- LOC102670258 (protein NRT1/ PTR FAMILY 4.6)
- LOC102670465 (protein NRT1/ PTR FAMILY 2.8)
- LOC106798051 (protein NRT1/ PTR FAMILY 4.3)
- LOC121173076 (protein NRT1/ PTR FAMILY 5.7)
- LOC547473 (protein NRT1/ PTR FAMILY 2.11)
- NRT1-3 (putative nitrate transporter NRT1-3)

Identifier: 24.2.2.9
Parent bin: Solute transport > carrier-mediated transport > MFS superfamily
